# External stimuli response > light > red/far red light > transcriptional regulator (PIF)

Organism: Capsicum annuum
Source: MapMan bin assignment (PLAZA 5.0)

Genes assigned to this bin (4):
CAN.G941.44, CAN.G180.6, CAN.G819.2, CAN.G1248.10

Identifier: 26.1.1.7
Parent bin: External stimuli response > light > red/far red light
